MapMan bin: Protein translocation > mitochondrion > inner mitochondrion membrane TIM translocation system > component Pam16
Species: Citrus clementina
Database: MapMan bin assignment (PLAZA 5.0)
Identifier: 23.2.3.1
Parent bin: Protein translocation > mitochondrion > inner mitochondrion membrane TIM translocation system

Genes assigned to this bin (2):
- LOC18049876 (mitochondrial import inner membrane translocase subunit PAM16 like 2)
- LOC18044551 (mitochondrial import inner membrane translocase subunit PAM16 like 2)
